A KEGG organism pathway
Organism: Aspergillus luchuensis (Eukaryotes > Fungi > Ascomycetes > Eurotiomycetes)
Projected from a reference pathway through KEGG orthologs, so not all of it need apply to this organism.

[Reaction sequence 1]
1. Pimeloyl-[acyl-carrier protein] => 8-Amino-7-oxononanoate. Pimeloyl-[acyl-carrier protein] + L-Alanine <=> 8-Amino-7-oxononanoate + Acyl-carrier protein + CO2 (R10124, EC 2.3.1.47). Catalysed by 8-amino-7-oxononanoate synthase: AKAW2_31346S, AKAW2_60497S, AKAW2_10042A, AKAW2_81061A.
2. New starting compound: Pimeloyl-CoA => 8-Amino-7-oxononanoate. Pimeloyl-CoA + L-Alanine <=> 8-Amino-7-oxononanoate + CoA + CO2 (R03210, EC 2.3.1.47). Catalysed by 8-amino-7-oxononanoate synthase: AKAW2_31346S, AKAW2_60497S, AKAW2_10042A, AKAW2_81061A.
3. 8-Amino-7-oxononanoate => 7,8-Diaminononanoate. S-Adenosyl-L-methionine + 8-Amino-7-oxononanoate <=> S-Adenosyl-4-methylthio-2-oxobutanoate + 7,8-Diaminononanoate (R03231, EC 2.6.1.62). Catalysed by bifunctional dethiobiotin synthetase / spermidine---8-amino-7-oxononanoate transaminase: AKAW2_60496A.
4. 7,8-Diaminononanoate => Dethiobiotin. ATP + 7,8-Diaminononanoate + CO2 <=> ADP + Orthophosphate + Dethiobiotin (R03182, EC 6.3.3.3). Catalysed by bifunctional dethiobiotin synthetase / spermidine---8-amino-7-oxononanoate transaminase: AKAW2_60496A.
5. Dethiobiotin => Biotin. Dethiobiotin + Sulfur donor + 2 S-Adenosyl-L-methionine + 2 e- + 2 H+ <=> Biotin + 2 L-Methionine + 2 5'-Deoxyadenosine (R01078, EC 2.8.1.6). Catalysed by biotin synthase: BIO2 (AKAW2_60495A).

[Further reactions]
* Malonyl-[acp] methyl ester => 3-Ketoglutaryl-[acp] methyl ester. Malonyl-[acp] methyl ester + Malonyl-[acyl-carrier protein] <=> 3-Ketoglutaryl-[acp] methyl ester + CO2 + Acyl-carrier protein (R10115, EC 2.3.1.179). Catalysed by 3-oxoacyl-[acyl-carrier-protein] synthase II: CEM1 (AKAW2_11194S).
* 3-Ketoglutaryl-[acp] methyl ester => 3-Hydroxyglutaryl-[acp] methyl ester. 3-Ketoglutaryl-[acp] methyl ester + NADPH + H+ <=> 3-Hydroxyglutaryl-[acp] methyl ester + NADP+ (R10116, EC 1.1.1.100). Catalysed by 3-oxoacyl-[acyl-carrier protein] reductase: AKAW2_40244A, AKAW2_60905A, AKAW2_70385A, AKAW2_11971A.
* Glutaryl-[acp] methyl ester => 3-Ketopimeloyl-[acp] methyl ester. Glutaryl-[acp] methyl ester + Malonyl-[acyl-carrier protein] <=> 3-Ketopimeloyl-[acp] methyl ester + CO2 + Acyl-carrier protein (R10119, EC 2.3.1.179). Catalysed by 3-oxoacyl-[acyl-carrier-protein] synthase II: CEM1.
* 3-Ketopimeloyl-[acp] methyl ester => 3-Hydroxypimeloyl-[acp] methyl ester. 3-Ketopimeloyl-[acp] methyl ester + NADPH + H+ <=> 3-Hydroxypimeloyl-[acp] methyl ester + NADP+ (R10120, EC 1.1.1.100). Catalysed by 3-oxoacyl-[acyl-carrier protein] reductase: AKAW2_40244A, AKAW2_60905A, AKAW2_70385A, AKAW2_11971A.
* 8-Amino-7-(carboxyamino)nonanoate => Dethiobiotin. 8-Amino-7-(carboxyamino)nonanoate + ATP <=> Dethiobiotin + ADP + Orthophosphate (R12934, EC 6.3.3.3). Catalysed by bifunctional dethiobiotin synthetase / spermidine---8-amino-7-oxononanoate transaminase: AKAW2_60496A.
* 8-Amino-7-oxononanoate => 7,8-Diaminononanoate. Spermidine + 8-Amino-7-oxononanoate <=> N-(3-Aminopropyl)-4-aminobutanal + 7,8-Diaminononanoate (R13517, EC 2.6.1.127). Catalysed by bifunctional dethiobiotin synthetase / spermidine---8-amino-7-oxononanoate transaminase: AKAW2_60496A.
* Biotin => Biotinyl-5'-AMP. ATP + Biotin <=> Diphosphate + Biotinyl-5'-AMP (R01074, EC 6.3.4.10, 6.3.4.11, 6.3.4.15, 6.3.4.9). Catalysed by biotin---protein ligase: BPL1 (AKAW2_70524A).
* Biotinyl-5'-AMP => Holo-[carboxylase]. Biotinyl-5'-AMP + Apo-[carboxylase] <=> AMP + Holo-[carboxylase] (R05145, EC 6.3.4.10, 6.3.4.11, 6.3.4.15, 6.3.4.9). Catalysed by biotin---protein ligase: BPL1.

Name of this pathway: Biotin metabolism - Aspergillus luchuensis
KEGG pathway aluc00780
Class: Metabolism > Metabolism of cofactors and vitamins

[Modules complete in this genome]
* Biotin biosynthesis, pimeloyl-ACP/CoA => biotin (M00123)
